Organism: Phaetusa simplex. Proteins placed by automatic annotation (unreviewed entries).

Sub-pathway: D-glyceraldehyde 3-phosphate and acetaldehyde from 2-deoxy-alpha-D-ribose 1-phosphate
Step 2 of 2: deoxyribose-phosphate aldolase (EC 4.1.2.4). Genes: Dera (PHASIM_R12393, A0A7L4ASB7)
  2-deoxy-D-ribose 5-phosphate = D-glyceraldehyde 3-phosphate + acetaldehyde [RHEA:12821]

Pathway: 2-deoxy-D-ribose 1-phosphate degradation (carbohydrate degradation) in Phaetusa simplex.
